Chorismate biosynthesis in Streptomyces fodineus

Class: Metabolic intermediate biosynthesis. Proteins placed by automatic annotation (unreviewed entries).

Sub-pathway: chorismate from D-erythrose 4-phosphate and phosphoenolpyruvate
Step 1 of 7: 3-deoxy-7-phosphoheptulonate synthase (EC 2.5.1.54). Genes: BFF78_27070 (A0A1D7YF31), BFF78_30590 (A0A1D7YGV0), BFF78_28835 (A0A1D7YP99)
  D-erythrose 4-phosphate + phosphoenolpyruvate + H2O = 7-phospho-2-dehydro-3-deoxy-D-arabino-heptonate + phosphate [RHEA:14717]
Step 2 of 7: 3-dehydroquinate synthase (EC 4.2.3.4). Genes: aroB (BFF78_34125, A0A1D7YJC3)
  7-phospho-2-dehydro-3-deoxy-D-arabino-heptonate = 3-dehydroquinate + phosphate [RHEA:21968]
Step 3 of 7: 3-dehydroquinate dehydratase (EC 4.2.1.10). Genes: aroQ (BFF78_27235, A0A1D7YFG1), aroQ (BFF78_31450, A0A1D7YHE3)
  3-dehydroquinate = 3-dehydroshikimate + H2O [RHEA:21096]
Step 4 of 7: shikimate dehydrogenase (NADP(+)) (EC 1.1.1.25). Genes: BFF78_15675 (A0A1D7Y9Z2)
  shikimate + NADP(+) = 3-dehydroshikimate + NADPH + H(+) [RHEA:17737]
Step 5 of 7: shikimate kinase (EC 2.7.1.71). Genes: aroK (BFF78_34120, A0A1D7YIL6)
  shikimate + ATP = 3-phosphoshikimate + ADP + H(+) [RHEA:13121]
Step 6 of 7: 3-phosphoshikimate 1-carboxyvinyltransferase (EC 2.5.1.19). Genes: aroA (BFF78_14885, A0A1D7Y981), aroA (BFF78_26715, A0A1D7YPA9)
  3-phosphoshikimate + phosphoenolpyruvate = 5-O-(1-carboxyvinyl)-3-phosphoshikimate + phosphate [RHEA:21256]
Step 7 of 7: chorismate synthase (EC 4.2.3.5). Genes: aroC (BFF78_34115, A0A1D7YIK9)
  5-O-(1-carboxyvinyl)-3-phosphoshikimate = chorismate + phosphate [RHEA:21020]
